Pectin degradation in Trichococcus shcherbakoviae subsp. psychrophilus

Class: Glycan metabolism. Proteins placed by automatic annotation (unreviewed entries).

Sub-pathway: 2-dehydro-3-deoxy-D-gluconate from pectin
Step 4 of 5: 5-dehydro-4-deoxy-D-glucuronate isomerase (EC 5.3.1.17). Genes: kduI (FHK04_00250, A0A5C5ECN8)
  5-dehydro-4-deoxy-D-glucuronate = 3-deoxy-D-glycero-2,5-hexodiulosonate [RHEA:23896]
